Ppolonicum (Penicillium-GEMs), a genome-scale metabolic model of Penicillium polonicum: subsystems with one or two reactions (part 1 of 4)
The model file names no subsystems; reactions are grouped by the subsystem or pathway that their identifiers have in BiGG, VMH, KEGG or MetaCyc, so a group may be only a fragment of its pathway.

1. no name ENZRXN-24210
   geranylgeranyl diphosphate => diphosphate + phomopsene  (CCO-CYTOSOL)
   Genes: unknown gene
2. no name RXN-17086
   phomopsene => methyl phomopsenoate  (CCO-CYTOSOL)
   Genes: unknown gene
Subsystem: methyl phomopsenoate biosynthesis

1. no name ENZRXNQT-9496
   D-glucosamine 6-phosphate + acetyl-CoA => N-acetyl-D-glucosamine 6-phosphate + CoA + H+  (CCO-CYTOSOL)
   Genes: PENSP4T00000003810
2. no name ENZRXN-14036
   N-acetyl-D-glucosamine 6-phosphate <=> N-acetyl-alpha-D-glucosamine 1-phosphate  (CCO-CYTOSOL)
   Genes: PENSP6T00000007196
Subsystem: UDP-N-acetyl-D-galactosamine biosynthesis II

1. no name ENZRXN-12526
   NAD+ + CoA + 2-oxobutanoate => NADH + CO2 + propanoyl-CoA  (CCO-CYTOSOL)
   Genes: (PENSP6T00000009983) and (PENSP6T00000009328 or PENSP6T00000002820) and (PENSP6T00000001287) and (PENSP6T00000009134)
Subsystem: 2-oxobutanoate degradation I

1. no name ENZRXN-8882
   formate + a tetrahydrofolate + ATP => an N10-formyl-tetrahydrofolate + phosphate + ADP  (CCO-CYTOSOL)
   Genes: PENSP6T00000010651
Subsystem: reductive acetyl coenzyme A pathway I (homoacetogenic bacteria)

1. no name KDUD-RXN
   NAD+ + 2-deoxygluconate <=> 3-dehydro-2-deoxy-D-gluconate + H+ + NADH  (CCO-CYTOSOL)
   Genes: PENSP4T00000007292
Subsystem: 2-deoxy-D-glucose 6-phosphate degradation

1. no name RIBULOKIN-ENZRXN
   ATP + L-ribulose => ADP + H+ + L-ribulose 5-phosphate  (CCO-CYTOSOL)
   Genes: PENSP4T00000003543 or PENSP4T00000008430 or PENSP4T00000009706
2. no name ENZRXN0-722
   L-ribulose 5-phosphate => D-xylulose 5-phosphate  (CCO-CYTOSOL)
   Genes: PENSP4T00000001107
Subsystem: L-arabinose degradation I

1. no name ENZRXN-13140
   3'-phosphoadenylyl-sulfate + a reduced thioredoxin => 2 H+ + sulfite + an oxidized thioredoxin + adenosine 3',5'-bisphosphate  (CCO-CYTOSOL)
   Genes: PENSP4T00000004322
2. no name ENZRXN-685
   5 H+ + 3 NADPH + sulfite => hydrogen sulfide + 3 NADP+ + 3 H2O  (CCO-CYTOSOL)
   Genes: PENSP4T00000000988
Subsystem: superpathway of L-methionine biosynthesis (by sulfhydrylation)

1. no name ENZRXN-16125
   catechol + oxygen => cis,cis-muconate + 2 H+  (CCO-CYTOSOL)
   Genes: PENSP4T00000006019
Subsystem: catechol degradation to beta-ketoadipate

1. no name ENZRXN66-19833
   L-threonine => 2-oxobutanoate + ammonium  (CCO-CYTOSOL)
   Genes: PENSP4T00000007278 or PENSP4T00000004532
Subsystem: L-threonine degradation V

1. no name ENZRXN-9652
   spermidine + H2O + oxygen => propane-1,3-diamine + 4-aminobutanal + hydrogen peroxide  (CCO-CYTOSOL)
   Genes: PENSP4T00000005712 or PENSP4T00000006453
2. no name ENZRXN-9724
   oxygen + H2O + spermine => hydrogen peroxide + 1-(3-aminopropyl)-4-aminobutanal + propane-1,3-diamine  (CCO-CYTOSOL)
   Genes: PENSP4T00000006453
Subsystem: spermine and spermidine degradation II

1. menaquinol-cytochrome c reductase
   an oxidized c-type cytochrome [CCO-OUT] + a menaquinol [CCO-CYTOSOL] => a menaquinone [CCO-CYTOSOL] + 2 H+ [CCO-IN] + a reduced c-type cytochrome [CCO-OUT]
   Genes: PENSP4T00000002333
Subsystem: formate to nitrite electron transfer

1. no name ENZRXN-15085
   8-O-methylsterigmatocystin + 2 NADPH + 2 oxygen + 2 H+ => H2O + CO2 + methanol + 2 NADP+ + aflatoxin B1  (CCO-CYTOSOL)
   Genes: PENSP4T00000003900 or PENSP4T00000004673 or PENSP4T00000009740
Subsystem: aflatoxins B1 and G1 biosynthesis

1. no name ALLYSINE-DEHYDROG-RXN
   (S)-2-amino-6-oxohexanoate + H2O + NAD+ <=> NADH + L-2-aminoadipate + 2 H+  (CCO-CYTOSOL)
2. no name ENZRXN-18212
   crotonyl-CoA + NADPH + H+ => butanoyl-CoA + NADP+  (CCO-CYTOSOL)
   Genes: PENSP4T00000009054
Subsystem: Lysine degradation

1. delphinidin 3-O-rutinoside-7-O-(6-O-(4-O-(glucosyl)-oxybenzoyl)-glucoside acyltransferase
   delphinidin 3-O-rutinoside-7-O-(6-O-(4-O-(glucosyl)-oxybenzoyl)-glucoside) + 1-O-4-hydroxybenzoyl-beta-D-glucose => violdelphin + D-glucopyranose  (CCO-CYTOSOL)
   Genes: PENSP4T00000007573
2. delphinidin3-rutinoside 7-glucoside acyltransferase
   1-O-4-hydroxybenzoyl-beta-D-glucose + delphinidin 3-O-rutinoside-7-O-glucoside => delphinidin 3-O-rutinoside-7-O-(6-O-(p-hydroxybenzoyl)-glucoside) + D-glucopyranose  (CCO-CYTOSOL)
   Genes: PENSP4T00000007573
Subsystem: violdelphin biosynthesis

1. no name ENZRXN0-277
   2 H+ + NADPH + FMN => NADP+ + FMNH2  (CCO-CYTOSOL)
   Genes: PENSP4T00000004682
Subsystem: two-component alkanesulfonate monooxygenase

1. no name ENZRXN-12187
   ATP + guanosine => H+ + GMP + ADP  (CCO-CYTOSOL)
   Genes: PENSP4T00000010341
2. no name ENZRXN-17849
   guanine + 5-phospho-alpha-D-ribose 1-diphosphate => diphosphate + GMP  (CCO-CYTOSOL)
   Genes: PENSP4T00000005136
Subsystem: superpathway of guanine and guanosine salvage

1. no name ENZRXN0-5921
   N-acetyl-beta-muramate 6-phosphate + H2O => N-acetyl-D-glucosamine 6-phosphate + (R)-lactate  (CCO-CYTOSOL)
   Genes: PENSP4T00000010127
Subsystem: anhydromuropeptides recycling I

1. no name ENZRXN-6143
   D-glucopyranose 6-phosphate + UDP-alpha-D-glucose => alpha,alpha-trehalose 6-phosphate + H+ + UDP  (CCO-CYTOSOL)
   Genes: (PENSP4T00000010453) and (PENSP4T00000000596) and (PENSP4T00000000596 or PENSP4T00000010812) and (PENSP4T00000007527)
Subsystem: trehalose biosynthesis I

1. no name ENZRXN-17194
   acrylate + H+ + CoA => H2O + acryloyl-CoA  (CCO-CYTOSOL)
   Genes: PENSP4T00000008161
Subsystem: acrylate degradation

1. no name ENZRXN-9103
   ATP + alpha-D-galactose => alpha-D-galactose 1-phosphate + ADP + H+  (CCO-CYTOSOL)
   Genes: PENSP4T00000002433
2. no name ENZRXN-17928
   H+ + UTP + alpha-D-galactose 1-phosphate => diphosphate + UDP-alpha-D-galactose  (CCO-CYTOSOL)
   Genes: PENSP4T00000008456
Subsystem: D-galactose detoxification

1. no name ENZRXN-18056
   L-aspartate-semialdehyde + L-glutamate => L-2,4-diaminobutanoate + 2-oxoglutarate  (CCO-CYTOSOL)
Subsystem: ectoine biosynthesis

1. no name ENZRXN-14341
   NADH + H+ + succinate semialdehyde => 4-hydroxybutanoate + NAD+  (CCO-CYTOSOL)
   Genes: PENSP4T00000001842
Subsystem: 4-aminobutanoate degradation V

1. phosphatidylglycerol phospholipase C activity
   H2O + an L-1-phosphatidyl-sn-glycerol => H+ + sn-glycerol 3-phosphate + a 1,2-diacyl-sn-glycerol  (CCO-CYTOSOL)
   Genes: PENSP4T00000003705
Subsystem: phosphatidylglycerol degradation

1. no name ENZRXN-3385
   2 H+ + 2 a reduced ferredoxin [iron-sulfur] cluster + oxygen + choline => 2 an oxidized ferredoxin [iron-sulfur] cluster + H2O + betaine aldehyde hydrate  (CCO-CYTOSOL)
   Genes: PENSP4T00000006365
Subsystem: glycine betaine biosynthesis III (plants)

1. no name ENZRXN-20977
   L-ornithine + oxygen + NAD(P)H => N5-hydroxy-L-ornithine + H2O + NAD(P)+  (CCO-CYTOSOL)
   Genes: PENSP4T00000009841
Subsystem: (3S)-diazinane-3-carboxylate biosynthesis

1. no name TRANSALDOLB-ENZRXN
   D-glyceraldehyde 3-phosphate + D-sedoheptulose 7-phosphate <=> D-erythrose 4-phosphate + beta-D-fructofuranose 6-phosphate  (CCO-CYTOSOL)
   Genes: PENSP4T00000001502
Subsystem: pentose phosphate pathway (non-oxidative branch)

1. no name ENZRXN-22033
   3-cis, 5-trans-dodecadienoyl-CoA => 2-trans, 5-trans-dodecadienoyl-CoA  (CCO-CYTOSOL)
   Genes: PENSP4T00000010211
2. no name ENZRXN-22037
   3-trans-decenoyl-CoA => trans-dec-2-enoyl-CoA  (CCO-CYTOSOL)
   Genes: PENSP4T00000010211
Subsystem: 9-cis, 11-trans-octadecadienoyl-CoA degradation (isomerase-dependent, yeast)

1. no name TRIOKINASE-RXN
   ATP + D-glyceraldehyde => ADP + D-glyceraldehyde 3-phosphate + H+  (CCO-CYTOSOL)
   Genes: PENSP4T00000002489
2. no name ENZRXN66-579
   beta-D-fructofuranose + ATP => H+ + beta-D-fructofuranose 1-phosphate + ADP  (CCO-CYTOSOL)
   Genes: PENSP4T00000009796
Subsystem: sucrose degradation V (sucrose alpha-glucosidase)

1. no name ENZRXN-15723
   squalene + H2O => hopan-22-ol  (CCO-CYTOSOL)
   Genes: PENSP4T00000000362
2. no name ENZRXN-20623
   squalene => hop-22(29)-ene  (CCO-CYTOSOL)
   Genes: PENSP4T00000000362
Subsystem: diploterol and cycloartenol biosynthesis

1. no name ENZRXN-14402
   S-ureidoglycolate + NAD(P)+ => oxalurate + NAD(P)H + H+  (CCO-CYTOSOL)
   Genes: PENSP4T00000002529
2. no name ENZRXN-14403
   phosphate + oxalurate => oxamate + carbamoyl phosphate  (CCO-CYTOSOL)
   Genes: PENSP4T00000009340
Subsystem: allantoin degradation IV (anaerobic)

1. no name ENZRXN0-8124
   2 S-adenosyl-L-methionine + uroporphyrinogen-III => H+ + 2 S-adenosyl-L-homocysteine + precorrin-2  (CCO-CYTOSOL)
   Genes: PENSP4T00000006976
Subsystem: Porphyrin and chlorophyll metabolism

1. D-ribulose-1,5-bisphosphate cleaving dioxygenase
   oxygen + D-ribulose-1,5-bisphosphate => 2 H+ + 3-phospho-D-glycerate + 2-phosphoglycolate  (CCO-CYTOSOL)
2. no name ENZRXNQT-9513
   oxygen + glycolate => hydrogen peroxide + glyoxylate  (CCO-CYTOSOL)
   Genes: PENSP4T00000004460 or PENSP4T00000008412 or PENSP4T00000004651 or PENSP4T00000005976
Subsystem: photorespiration

1. no name ENZRXN-19441
   N-acetyl-D-glucosamine + H2O <=> acetate + D-glucosamine  (CCO-CYTOSOL)
   Genes: PENSP4T00000008596
Subsystem: chitin degradation I (archaea)

1. acid phosphatase
   H2O + thiamine phosphate => phosphate + thiamine  (CCO-CYTOSOL)
   Genes: PENSP4T00000002377
Subsystem: thiamine diphosphate biosynthesis III (Staphylococcus)

1. no name ENZRXN-11686
   hydrogencarbonate + 2 ATP + ammonium => phosphate + 2 H+ + 2 ADP + carbamoyl phosphate  (CCO-CYTOSOL)
   Genes: PENSP4T00000005065
Subsystem: UREA CYCLE

1. no name _3.6.3.44-RXN
   ATP [CCO-CYTOSOL] + H2O [CCO-CYTOSOL] + a xenobiotic [CCO-CYTOSOL] <=> ADP [CCO-CYTOSOL] + phosphate [CCO-CYTOSOL] + a xenobiotic [CCO-EXTRACELLULAR]
   Genes: PENSP4T00000003762 or PENSP4T00000008449
2. no name ENZRXN-19923
   glucosyl-oleandomycin [CCO-CYTOSOL] + ATP [CCO-CYTOSOL] + H2O [CCO-CYTOSOL] => ADP [CCO-CYTOSOL] + glucosyl-oleandomycin [CCO-EXTRACELLULAR] + phosphate [CCO-CYTOSOL] + H+ [CCO-CYTOSOL]
   Genes: PENSP4T00000005841
Subsystem: oleandomycin activation/inactivation

1. no name ENZRXN-13037
   strictosidine + H2O => D-glucopyranose + strictosidine-aglycone  (CCO-CYTOSOL)
   Genes: PENSP4T00000000158 or PENSP4T00000006507
Subsystem: vindoline and vinblastine biosynthesis

1. no name ENZRXN-13924
   D-xylulose 5-phosphate + phosphate => D-glyceraldehyde 3-phosphate + H2O + acetyl phosphate  (CCO-CYTOSOL)
   Genes: PENSP4T00000003017
2. phosphogluconate dehydrogenase [NAD(P)+-dependent, decarboxylating]
   NAD(P)+ + D-gluconate 6-phosphate => CO2 + NAD(P)H + D-ribulose 5-phosphate  (CCO-CYTOSOL)
   Genes: PENSP4T00000008378
Subsystem: heterolactic fermentation

1. no name ENZRXN-8789
   L-methionine + H2O + ATP => diphosphate + phosphate + S-adenosyl-L-methionine  (CCO-CYTOSOL)
   Genes: PENSP4T00000006030
2. no name ENZRXN-16861
   S-adenosyl-L-methionine => 1-aminocyclopropane-1-carboxylate + S-methyl-5'-thioadenosine + H+  (CCO-CYTOSOL)
   Genes: PENSP4T00000010679
Subsystem: ethylene biosynthesis I (plants)

1. no name ENZRXN-17074
   H2O + 1D-myo-inositol 1-monophosphate => myo-inositol + phosphate  (CCO-CYTOSOL)
   Genes: PENSP4T00000001427
2. no name ENZRXN-11206
   H2O + 1D-myo-inositol 2-monophosphate => myo-inositol + phosphate  (CCO-CYTOSOL)
   Genes: PENSP4T00000005141
Subsystem: phytate degradation I

1. 2,2'-dihydroxybiphenyl-3-monooxygenase
   NADH + 2,2'-dihydroxybiphenyl + oxygen + H+ => H2O + 2,2',3-trihydroxybiphenyl + NAD+  (CCO-CYTOSOL)
   Genes: PENSP4T00000010430
2. trihydroybiphenyl 3'-monooxygenase
   oxygen + H+ + NADH + 2,2',3-trihydroxybiphenyl => NAD+ + H2O + 2,2',3,3'-tetrahydroxybiphenyl  (CCO-CYTOSOL)
   Genes: PENSP4T00000010430
Subsystem: 2,2'-dihydroxybiphenyl degradation

1. no name ENZRXN8J2-1849
   (S)-dihydroorotate + NAD+ => NADH + orotate + H+  (CCO-CYTOSOL)
   Genes: PENSP4T00000007249
Subsystem: UMP biosynthesis III

1. no name ENZRXN-5201
   D-glucopyranose 6-phosphate => 1D-myo-inositol 3-monophosphate  (CCO-CYTOSOL)
   Genes: PENSP4T00000010082
2. no name ENZRXN-5202
   H2O + 1D-myo-inositol 3-monophosphate => myo-inositol + phosphate  (CCO-CYTOSOL)
   Genes: PENSP4T00000001427
Subsystem: myo-inositol biosynthesis

1. no name AMACETOXID-ENZRXN
   oxygen + aminoacetone + H2O => methylglyoxal + ammonium + hydrogen peroxide  (CCO-CYTOSOL)
   Genes: PENSP4T00000000217 or PENSP4T00000004809 or PENSP4T00000005499 or PENSP4T00000005660 or PENSP4T00000009852
Subsystem: L-threonine degradation III (to methylglyoxal)

1. no name ENZRXN-22131
   NADP+ + glycerol <=> H+ + NADPH + D-glyceraldehyde  (CCO-CYTOSOL)
   Genes: PENSP4T00000008155
2. no name GLYCEROL-2-DEHYDROGENASE-NADP+-RXN
   glycerol + NADP+ <=> H+ + NADPH + dihydroxyacetone  (CCO-CYTOSOL)
   Genes: PENSP4T00000004157
Subsystem: Glycerolipid metabolism

1. 1-octanal dehydrogenase (NAD+)
   1-octanal + H2O + NAD+ => octanoate + NADH + 2 H+  (CCO-CYTOSOL)
   Genes: PENSP4T00000004455
2. octanoyl-CoA ligase
   CoA + ATP + octanoate => AMP + octanoyl-CoA + diphosphate  (CCO-CYTOSOL)
   Genes: PENSP4T00000005248
Subsystem: octane oxidation

1. no name ENZRXN66-2645
   H+ + glycine + succinyl-CoA => CoA + 5-aminolevulinate + CO2  (CCO-CYTOSOL)
   Genes: PENSP4T00000007264
Subsystem: tetrapyrrole biosynthesis II (from glycine)

1. no name ENZRXN-18278
   (2E,6E)-farnesal + NAD+ + H2O => 2 H+ + (2E,6E)-farnesoate + NADH  (CCO-CYTOSOL)
   Genes: PENSP4T00000004455
Subsystem: juvenile hormone III biosynthesis I

1. no name ENZRXN66-4067
   zymosterol => 5alpha-cholesta-7,24-dien-3beta-ol  (CCO-CYTOSOL)
   Genes: PENSP4T00000003393 or PENSP4T00000004821 or PENSP4T00000007826
Subsystem: cholesterol biosynthesis I

1. no name ENZRXN-18664
   oxaloacetate + H2O => acetate + oxalate + H+  (CCO-CYTOSOL)
   Genes: PENSP4T00000004585
Subsystem: oxalate biosynthesis

1. no name R-6-HYDROXYNICOTINE-OXIDASE-RXN
   oxygen + (R)-6-hydroxynicotine + H2O => hydrogen peroxide + 6-hydroxypseudooxynicotine  (CCO-CYTOSOL)
   Genes: PENSP4T00000010088
Subsystem: Nicotinate and nicotinamide metabolism

1. 5-chlorosalicylate 1-monooxygenase
   NADH + 2 H+ + oxygen + 5-chlorosalicylate => NAD+ + 4-chlorocatechol + H2O + CO2  (CCO-CYTOSOL)
   Genes: PENSP4T00000008360
2. 4-chlorosalicylate monooxygenase
   oxygen + 4-chlorosalicylate + 2 H+ + NADH => NAD+ + 4-chlorocatechol + H2O + CO2  (CCO-CYTOSOL)
   Genes: PENSP4T00000008360
Subsystem: chlorosalicylate degradation

1. no name ENZRXN-15412
   dimethyl sulfide + NADH + H+ + oxygen => NAD+ + H2O + methanethiol + formaldehyde  (CCO-CYTOSOL)
   Genes: PENSP4T00000000655 or PENSP4T00000001897 or PENSP4T00000007588 or PENSP4T00000008338 or PENSP4T00000008881
Subsystem: dimethyl sulfide degradation I

1. no name ENZRXN-22462
   nitroglycerin + NAD(P)H => 1,2-dinitroglycerol + NAD(P)+ + nitrite  (CCO-CYTOSOL)
   Genes: PENSP4T00000008169
2. no name ENZRXN-3323
   NAD(P)H + nitroglycerin => NAD(P)+ + nitrite + 1,3-dinitroglycerol  (CCO-CYTOSOL)
   Genes: PENSP4T00000008169
Subsystem: nitroglycerin degradation

1. no name ENZRXN-22409
   1-18:1-2-lysophosphatidylethanolamine + H2O => sn-glycero-3-phosphoethanolamine + oleate + H+  (CCO-CYTOSOL)
   Genes: PENSP4T00000005230
2. glycerophosphorylethanolamine phosphodiesterase
   sn-glycero-3-phosphoethanolamine + H2O => H+ + sn-glycerol 3-phosphate + ethanolamine  (CCO-CYTOSOL)
   Genes: PENSP4T00000003705
Subsystem: phospholipid remodeling (phosphatidylethanolamine, yeast)

1. no name _1.5.1.15-RXN
   NAD+ + a 5,10-methylene-tetrahydrofolate => NADH + a 5,10-methenyltetrahydrofolate  (CCO-CYTOSOL)
   Genes: PENSP4T00000009594
Subsystem: folate transformations I

1. no name ENZRXN-19082
   H2O + 3-aminopropanal + NAD+ <=> beta-alanine + NADH + 2 H+  (CCO-CYTOSOL)
   Genes: PENSP4T00000000302 or PENSP4T00000002240 or PENSP4T00000002420 or PENSP4T00000004977 or PENSP4T00000005283 or PENSP4T00000007603 or PENSP4T00000009405 or PENSP4T00000010656
Subsystem: beta-Alanine metabolism

1. no name ENZRXN0-6373
   H2O + N-acetyl-beta-D-glucosamine(anhydrous)-N-acetylmuramate => 1,6-anhydro-N-acetyl-beta-muramate + N-acetyl-beta-D-glucosamine  (CCO-CYTOSOL)
   Genes: PENSP4T00000000753
2. no name ENZRXN0-5901
   1,6-anhydro-N-acetyl-beta-muramate + H2O + ATP => H+ + N-acetyl-beta-muramate 6-phosphate + ADP  (CCO-CYTOSOL)
   Genes: PENSP4T00000005668
Subsystem: anhydromuropeptides recycling II

1. no name ENZRXN66-1711
   oxygen + L-tyrosine => H2O + dopaquinone  (CCO-CYTOSOL)
   Genes: PENSP4T00000000714 or PENSP4T00000007386 or PENSP4T00000005236
Subsystem: L-dopa and L-dopachrome biosynthesis

1. no name ENZRXNQT-12535
   H2O + glucobrassicin => indol-3-yl-acetothiohydroxamate-O-sulfonate + D-glucopyranose + H+  (CCO-CYTOSOL)
   Genes: PENSP4T00000000158 or PENSP4T00000006507
Subsystem: indole glucosinolate activation (herbivore attack)

1. no name ENZRXN-18715
   sulfoacetaldehyde + NADPH + H+ => NADP+ + isethionate  (CCO-CYTOSOL)
   Genes: PENSP4T00000000096
Subsystem: sulfoacetaldehyde degradation III

1. no name ENZRXN-22038
   (3R)-hydroxydecanoyl-CoA <=> trans-dec-2-enoyl-CoA + H2O  (CCO-CYTOSOL)
   Genes: PENSP4T00000002128
2. no name ENZRXNQT-10753
   a trans-3-enoyl-CoA => a trans-2-enoyl-CoA  (CCO-CYTOSOL)
   Genes: PENSP4T00000010211
Subsystem: unsaturated, even numbered fatty acid beta-oxidation

1. no name ENZRXN-15159
   3-amino-5-hydroxybenzoate + ATP + a polyketide synthase containing an [acp] domain => diphosphate + a 1-(3-amino-5-hydroxyphenyl)ethan-1-one -[PKS-acp] + AMP  (CCO-CYTOSOL)
   Genes: PENSP4T00000002759 or PENSP4T00000009252
2. no name ENZRXN-15160
   malonyl-CoA + 2 (S)-methylmalonyl-CoA + 4 H+ + NADPH + a 1-(3-amino-5-hydroxyphenyl)ethan-1-one -[PKS-acp] => 3 CO2 + a 8-(3-amino-5-hydroxyphenyl)-8-hydroxy-3,7-dimethyloctane-2,4,6-trione -[PKS-acp] + 3 CoA + NADP+  (CCO-CYTOSOL)
   Genes: PENSP4T00000002759 or PENSP4T00000009252
Subsystem: rifamycin B biosynthesis

1. no name ENZRXN-21048
   hydrogen cyanide + H2O => formamide  (CCO-CYTOSOL)
   Genes: PENSP4T00000004506
2. no name ENZRXN-21049
   H2O + formamide => formate + ammonium  (CCO-CYTOSOL)
   Genes: PENSP4T00000001485
Subsystem: cyanide detoxification II

1. isocitrate dehydrogenase (NADP+)
   NADP+ + D-threo-isocitrate <=> H+ + NADPH + oxalosuccinate  (CCO-CYTOSOL)
   Genes: PENSP4T00000003891
2. NADP-specific isocitrate dehydrogenase
   oxalosuccinate + H+ <=> CO2 + 2-oxoglutarate  (CCO-CYTOSOL)
   Genes: PENSP4T00000003891
Subsystem: Citrate cycle (TCA cycle)

1. no name ENZRXN-14791
   a reduced NrdH glutaredoxin-like protein + UDP => H2O + an oxidized NrdH glutaredoxin-like protein + dUDP  (CCO-CYTOSOL)
   Genes: PENSP4T00000010487
Subsystem: superpathway of pyrimidine deoxyribonucleotides de novo biosynthesis (E. coli)

1. no name ENZRXN-19746
   oxygen + linoleate => (8R)-HPODE  (CCO-CYTOSOL)
   Genes: PENSP4T00000005655
2. 9,12-octadecdienoate 8-hydroperoxide 8R-isomerase
   (8R)-HPODE <=> (5S,8R,9Z,12Z)-5,8-dihydroxy-9,12-octadecadienoate  (CCO-CYTOSOL)
   Genes: PENSP4T00000002989
Subsystem: Linoleic acid metabolism

1. no name ENZRXN-14313
   nitrate + NADPH + H+ => H2O + nitrite + NADP+  (CCO-CYTOSOL)
   Genes: PENSP4T00000006857
2. no name ENZRXN-13241
   3 NAD(P)H + nitrite + 5 H+ => ammonium + 3 NAD(P)+ + 2 H2O  (CCO-CYTOSOL)
   Genes: PENSP4T00000002404
Subsystem: nitrate reduction V (assimilatory)

1. no name XANPRIBOSYLTRAN-ENZRXN
   xanthine + 5-phospho-alpha-D-ribose 1-diphosphate => XMP + diphosphate  (CCO-CYTOSOL)
   Genes: PENSP4T00000005136
Subsystem: xanthine and xanthosine salvage

1. (2E,6E)-farnesyl diphosphate di-trans,poly-cis-polyprenyl diphosphate synthase
   (2E,6E)-farnesyl diphosphate + 13 isopentenyl diphosphate => 13 diphosphate + di-trans, poly-cis-polyprenyl diphosphate (C80)  (CCO-CYTOSOL)
   Genes: ((PENSP4T00000009546) and (PENSP4T00000003302 or PENSP4T00000005298)) or ((PENSP4T00000009546) and (PENSP4T00000005298))
Subsystem: dolichol and dolichyl phosphate biosynthesis

1. no name ENZRXN-203
   oxygen + 2-oxoglutarate + taurine => succinate + CO2 + 2-aminoacetaldehyde + sulfite + H+  (CCO-CYTOSOL)
   Genes: PENSP4T00000000780 or PENSP4T00000002912 or PENSP4T00000005813 or PENSP4T00000006326 or PENSP4T00000007531 or PENSP4T00000007538 or PENSP4T00000007808 or PENSP4T00000008989
Subsystem: superpathway of taurine degradation

1. no name ALCOHOL-DEHYDROG-ENZRXN
   NAD+ + ethanol <=> H+ + acetaldehyde + NADH  (CCO-CYTOSOL)
   Genes: PENSP4T00000000938 or PENSP4T00000009072 or PENSP4T00000009903
Subsystem: ethanol degradation I

1. no name ENZRXN-23438
   L-tryptophan + ATP + NADPH + 8,10,16-trimethyl-3-oxooctadeca-4,8,12,14,16-pentaenoyl-[acp] => AMP + NADP+ + diphosphate + prochaetoglobosin I + a holo-[acyl-carrier protein] + H2O  (CCO-CYTOSOL)
   Genes: PENSP4T00000000628
Subsystem: chaetoglobosin A biosynthesis

1. no name ENZRXN-17932
   NAD(P)+ + H2O + succinate semialdehyde => succinate + NAD(P)H + 2 H+  (CCO-CYTOSOL)
   Genes: PENSP4T00000005290 or PENSP4T00000005833 or PENSP4T00000009998
Subsystem: 4-aminobutanoate degradation III

1. no name ENZRXN-2907
   a [pyruvate dehydrogenase E2 protein] N6-dihydrolipoyl-L-lysine + acetyl-CoA => a [pyruvate dehydrogenase E2 protein] N6-S-acetyldihydrolipoyl-L-lysine + CoA  (CCO-CYTOSOL)
   Genes: PENSP4T00000008211
Subsystem: superpathway of acetyl-CoA biosynthesis

1. tetrahydrofolate mitochondrial permease
   tetrahydropteroyl mono-L-glutamate [CCO-CYTOSOL] <=> tetrahydropteroyl mono-L-glutamate [CCO-MIT-LUM]
Subsystem: Transport, mitochondrial membrane

1. no name ENZRXN-23127
   H2O + (S)-3-hydroxybutanoyl-CoA => (S)-3-hydroxybutanoate + CoA + H+  (CCO-CYTOSOL)
   Genes: PENSP4T00000008769
2. no name ENZRXN-23128
   H2O + (3R)-3-hydroxybutanoyl-CoA => (R)-3-hydroxybutanoate + CoA + H+  (CCO-CYTOSOL)
   Genes: PENSP4T00000008769
Subsystem: (R)- and (S)-3-hydroxybutanoate biosynthesis (engineered)

1. no name ENZRXN66-488
   uridine + ATP => ADP + UMP + H+  (CCO-CYTOSOL)
   Genes: PENSP4T00000006381
Subsystem: pyrimidine ribonucleosides salvage I

1. no name ENZRXN-19420
   oxygen + 2 H+ + 2-oxoglutarate => 3 CO2 + H2O + ethene  (CCO-CYTOSOL)
   Genes: PENSP4T00000002053
Subsystem: ethylene biosynthesis II (microbes)

1. no name ENZRXN0-1507
   propanoate + CoA + ATP => AMP + diphosphate + propanoyl-CoA  (CCO-CYTOSOL)
   Genes: PENSP4T00000002201 or PENSP4T00000007365
Subsystem: beta-alanine biosynthesis II

1. no name ENZRXN-17924
   NAD+ + phenylacetaldehyde + H2O => phenylacetate + 2 H+ + NADH  (CCO-CYTOSOL)
   Genes: PENSP4T00000000327 or PENSP4T00000004562
Subsystem: phenylethylamine degradation I

1. no name ENZRXN-23727
   4-(4-hydroxyphenyl)-2-oxobutanoate + an amino acid => a 2-oxo acid + L-homotyrosine  (CCO-CYTOSOL)
   Genes: PENSP4T00000006925
Subsystem: 3-hydroxy-L-homotyrosine biosynthesis

1. no name ENZRXN-11447
   oxygen + H2O + sarcosine => hydrogen peroxide + glycine + formaldehyde  (CCO-CYTOSOL)
   Genes: PENSP4T00000004127
Subsystem: creatinine degradation I

1. no name ENZRXN-10682
   a purine ribonucleoside + arsenate => a purine base + ribose-1-arsenate  (CCO-CYTOSOL)
   Genes: PENSP4T00000001899
2. no name ENZRXN-10683
   H+ + dihydrolipoate + ribose-1-arsenate => D-ribofuranose + (R)-lipoate + arsenite  (CCO-CYTOSOL)
   Genes: PENSP4T00000001899
Subsystem: arsenate detoxification I (glutaredoxin)

1. no name ENZRXN0-7706
   H+ + NADH + a (2-trans-11-cis)-vaccen-2-enoyl-[acp] => NAD+ + a cis-vaccenoyl-[acp]  (CCO-CYTOSOL)
   Genes: PENSP4T00000009671
Subsystem: cis-vaccenate biosynthesis

1. no name ENZRXN66-768
   beta-D-fructofuranose 6-phosphate + ATP => ADP + H+ + beta-D-fructose 2,6-bisphosphate  (CCO-CYTOSOL)
   Genes: PENSP4T00000002447
2. no name ENZRXN66-178
   beta-D-fructose 2,6-bisphosphate + H2O => beta-D-fructofuranose 6-phosphate + phosphate  (CCO-CYTOSOL)
   Genes: PENSP4T00000003844
Subsystem: fructose 2,6-bisphosphate biosynthesis

1. no name ENZRXN-22378
   oxygen + 2-oxoglutarate + FR-900098 => CO2 + FR-33289 + succinate  (CCO-CYTOSOL)
   Genes: PENSP4T00000000889 or PENSP4T00000007409
Subsystem: FR-900098 and FR-33289 antibiotics biosynthesis

1. no name ENZRXN0-2583
   adenine + H+ + H2O => ammonium + hypoxanthine  (CCO-CYTOSOL)
   Genes: PENSP4T00000009474
Subsystem: adenine salvage

1. no name ENZRXNQT-7161
   ATP + thiamine => AMP + H+ + thiamine diphosphate  (CCO-CYTOSOL)
   Genes: PENSP4T00000005075
Subsystem: thiamine salvage III

1. no name ENZRXN-20403
   mithramycin DK + NADPH + H+ => NADP+ + mithramycin  (CCO-CYTOSOL)
   Genes: PENSP4T00000000576
Subsystem: mithramycin biosynthesis

1. no name PREPHENATE-DEHYDROGENASE-NADP+-RXN
   NADP+ + prephenate <=> CO2 + NADPH + 4-hydroxyphenylpyruvate  (CCO-CYTOSOL)
   Genes: PENSP4T00000006489
Subsystem: Phenylalanine, tyrosine and tryptophan biosynthesis

1. no name ENZRXN66-1986
   H2O + a 1-phosphatidyl-1D-myo-inositol 4,5-bisphosphate => H+ + a 1,2-diacyl-sn-glycerol + D-myo-inositol (1,4,5)-trisphosphate  (CCO-CYTOSOL)
   Genes: PENSP4T00000010601
2. no name ENZRXN-1790
   a phosphatidylcholine + H2O => H+ + a 1,2-diacyl-sn-glycerol 3-phosphate + choline  (CCO-CYTOSOL)
   Genes: PENSP4T00000006202
Subsystem: phospholipases

1. no name ENZRXN-23854
   H2O + NAD+ + decanal <=> decanoate + NADH + 2 H+  (CCO-CYTOSOL)
   Genes: PENSP4T00000004455
2. no name ENZRXN-23855
   NAD+ + dodecanal + H2O <=> 2 H+ + laurate + NADH  (CCO-CYTOSOL)
   Genes: PENSP4T00000004455
Subsystem: fatty acid alpha-oxidation I

1. 2-naphthoyl-coenzyme A reductase
   a reduced electron acceptor + 2-naphthoyl-CoA => an oxidized electron acceptor + 5,6-dihydro-2-naphthoyl-CoA  (CCO-CYTOSOL)
   Genes: PENSP4T00000008169
Subsystem: naphthalene degradation (anaerobic)

1. no name ENZRXN-10245
   2 H2O + ATP + 5-oxo-L-proline => phosphate + L-glutamate + H+ + ADP  (CCO-CYTOSOL)
   Genes: PENSP4T00000003307 or PENSP4T00000004436 or PENSP4T00000005119 or PENSP4T00000007180 or PENSP4T00000010065
2. no name ENZRXN0-7631
   L-cysteinyl-glycine + H2O => L-cysteine + glycine  (CCO-CYTOSOL)
   Genes: PENSP4T00000006659
Subsystem: gamma-glutamyl cycle

1. no name ENZRXN-14191
   oxygen + 2,4,5-trihydroxytoluene => 2,4-dihydroxy-5-methyl-6-oxohexa-2,4-dienoate + H+  (CCO-CYTOSOL)
   Genes: PENSP4T00000004939
2. no name ENZRXN8J2-545
   H2O + methylmalonate semialdehyde + CoA + NAD+ => propanoyl-CoA + NADH + hydrogencarbonate + H+  (CCO-CYTOSOL)
   Genes: PENSP4T00000005327 or PENSP4T00000008668
Subsystem: 2,4-dinitrotoluene degradation

1. no name ENZRXN-23710
   4-deoxy-beta-L-erythro-hex-4-enopyranuronosyl-(1,4)-D-N-sulfoglucosamine 6-O-sulfate + H2O => 4-deoxy-L-threo-hex-4-enopyranuronate + N,6-O-disulfo-D-glucosamine  (CCO-CYTOSOL)
   Genes: PENSP4T00000006502
2. no name ENZRXN-23706
   N-sulfo-D-glucosamine + H2O => sulfate + D-glucosamine  (CCO-CYTOSOL)
   Genes: PENSP4T00000009032
Subsystem: heparin degradation

1. Oxoglutarate decarboxylase
   2-oxoglutarate + a [2-oxoglutarate dehydrogenase E2 protein] N6-lipoyl-L-lysine + H+ => a [2-oxoglutarate dehydrogenase E2 protein] N6-S-succinyldihydrolipoyl-L-lysine + CO2  (CCO-CYTOSOL)
   Genes: PENSP4T00000005021 or PENSP4T00000009464
2. no name ENZRXN0-1320
   CoA + a [2-oxoglutarate dehydrogenase E2 protein] N6-S-succinyldihydrolipoyl-L-lysine => succinyl-CoA + a [2-oxoglutarate dehydrogenase E2 protein] N6-dihydrolipoyl-L-lysine  (CCO-CYTOSOL)
   Genes: PENSP4T00000001391 or PENSP4T00000007066
Subsystem: 2-oxoglutarate decarboxylation to succinyl-CoA

1. no name ENZRXN-23002
   2 ATP + L-tryptophan + anthranilate => 2 phosphate + H+ + (R)-benzodiazepinedione + 2 ADP  (CCO-CYTOSOL)
   Genes: PENSP4T00000000751 or PENSP4T00000008185
2. aszonalenin N-acetyltransferase
   aszonalenin + acetyl-CoA => CoA + acetylaszonalenin  (CCO-CYTOSOL)
   Genes: PENSP4T00000003278
Subsystem: acetylaszonalenin biosynthesis

1. no name ENZRXN-36
   N-acetylputrescine + oxygen + H2O => 4-acetamidobutanal + ammonium + hydrogen peroxide  (CCO-CYTOSOL)
   Genes: PENSP4T00000002308
Subsystem: putrescine degradation III

1. no name ENZRXN-14534
   ATP + acetate + CoA => AMP + acetyl-CoA + diphosphate  (CCO-CYTOSOL)
   Genes: PENSP4T00000001740
2. no name ENZRXN-481
   acetate + ATP <=> acetyl phosphate + ADP  (CCO-CYTOSOL)
   Genes: PENSP4T00000009111
Subsystem: superpathway of acetate utilization and formation

1. no name ENZRXN-563
   oxygen + dibenzothiophene + FMNH2 => dibenzothiophene-5-oxide + H+ + FMN + H2O  (CCO-CYTOSOL)
   Genes: PENSP4T00000003944
2. no name ENZRXN-24497
   dibenzothiophene-5-oxide + oxygen + FMNH2 => H+ + FMN + dibenzothiophene-5,5-dioxide + H2O  (CCO-CYTOSOL)
   Genes: PENSP4T00000003944
Subsystem: dibenzothiophene desulfurization

1. no name ENZRXN-9361
   pyruvate + H+ => acetaldehyde + CO2  (CCO-CYTOSOL)
   Genes: PENSP4T00000007822
Subsystem: pyruvate fermentation to ethanol II

1. no name ENZRXN66-19018
   a trans2,cis-5-dienoyl-CoA => a trans3,cis-5-dienoyl-CoA  (CCO-CYTOSOL)
   Genes: PENSP4T00000010211
Subsystem: fatty acid beta-oxidation V (unsaturated, odd number, di-isomerase-dependent)

1. botryococcene c-methyltransferase
   C30 botryococcene + S-adenosyl-L-methionine => H+ + S-adenosyl-L-homocysteine + showacene  (CCO-CYTOSOL)
   Genes: PENSP4T00000003725
2. showacene c-methyltransferase
   showacene + S-adenosyl-L-methionine => 3,20-dimethyl-1,2,21,22-tetradehydro-2,3,20,21-tetrahydrobotryococcene + H+ + S-adenosyl-L-homocysteine  (CCO-CYTOSOL)
   Genes: PENSP4T00000003725
Subsystem: botryococcenes and methylated squalene biosynthesis

1. no name ENZRXN-13992
   pyridoxine + oxygen => pyridoxal + hydrogen peroxide  (CCO-CYTOSOL)
   Genes: PENSP4T00000004866
Subsystem: vitamin B6 degradation

1. no name ENZRXN-12205
   4 H+ + uroporphyrinogen-III => coproporphyrinogen III + 4 CO2  (CCO-CYTOSOL)
   Genes: PENSP4T00000001830
Subsystem: heme b biosynthesis II (anaerobic)

1. no name ENZRXN-18647
   galactitol + NAD+ <=> H+ + NADH + L-xylo-3-hexulose  (CCO-CYTOSOL)
   Genes: PENSP4T00000003110
2. no name ENZRXN-22829
   H+ + NADPH + L-xylo-3-hexulose <=> NADP+ + D-sorbitol  (CCO-CYTOSOL)
   Genes: PENSP4T00000009459
Subsystem: D-galactose degradation IV

1. no name ENZRXN3O-1186
   H2O + nicotinamide => ammonium + nicotinate  (CCO-CYTOSOL)
   Genes: PENSP4T00000000633
Subsystem: aldoxime degradation

1. no name O-SUCCHOMOSERLYASE-ENZRXN
   O-succinyl-L-homoserine + L-cysteine <=> succinate + H+ + L-cystathionine  (CCO-CYTOSOL)
   Genes: PENSP4T00000003032
2. no name ENZRXN-703
   N5-methyl--tetrahydropteroyl tri-L-glutamate + L-homocysteine => tetrahydropteroyl tri-L-glutamate + L-methionine  (CCO-CYTOSOL)
   Genes: PENSP4T00000005933
Subsystem: L-methionine biosynthesis I

1. no name ENZRXN-17725
   a sphingoid base + ATP => a sphingoid 1-phosphate + ADP + H+  (CCO-CYTOSOL)
   Genes: PENSP4T00000000694
Subsystem: ceramide degradation

1. no name ENZRXN-18244
   oxygen + gentisate => 3-maleylpyruvate + H+  (CCO-CYTOSOL)
   Genes: PENSP4T00000001845
Subsystem: 3-phenylpropanoate degradation

1. no name ENZRXN-18101
   N-cyclohexylformamide <=> cyclohexyl-isocyanide + H2O  (CCO-CYTOSOL)
   Genes: PENSP4T00000005344
Subsystem: Caprolactam degradation

1. no name ENZRXN-2075
   ATP + L-homoserine => ADP + O-phospho-L-homoserine + H+  (CCO-CYTOSOL)
   Genes: PENSP4T00000007871
2. no name ENZRXN-16113
   O-phospho-L-homoserine + H2O => phosphate + L-threonine  (CCO-CYTOSOL)
   Genes: PENSP4T00000009053 or PENSP4T00000007533
Subsystem: L-threonine biosynthesis

1. no name ENZRXN66-685
   D-threo-isocitrate + NADP+ <=> CO2 + NADPH + 2-oxoglutarate  (CCO-CYTOSOL)
   Genes: PENSP4T00000003891
2. no name
   acetyl-CoA + oxaloacetate + Water mitochondrion => citrate + CoA + H+  (CCO-MIT-LUM)
Subsystem: mixed acid fermentation

1. no name ENZRXN-24770
   (25S)-3-oxocholest-4-en-26-oyl-CoA <=> (25R)-3-oxocholest-4-en-26-oyl-CoA  (CCO-CYTOSOL)
   Genes: PENSP4T00000009628
Subsystem: cholesterol degradation to androstenedione II (cholesterol dehydrogenase)

1. no name ENZRXN-2044
   ATP + 4-coumarate + CoA => diphosphate + AMP + 4-coumaroyl-CoA  (CCO-CYTOSOL)
   Genes: PENSP4T00000002073 or PENSP4T00000003676 or PENSP4T00000010330
2. no name ENZRXN-23592
   H+ + 4-coumarate <=> CO2 + 4-vinylphenol  (CCO-CYTOSOL)
   Genes: PENSP4T00000001770
Subsystem: Phenylpropanoid biosynthesis

1. no name ENZRXN-14566
   ALL-TRANS-HEXAPRENYL-DIPHOSPHATE_CCO-CYTOSOL + 4-hydroxybenzoate_CCO-CYTOSOL => diphosphate + 3-HEXAPRENYL-4-HYDROXYBENZOATE_CCO-CYTOSOL  (CCO-CYTOSOL)
   Genes: PENSP4T00000006440
2. no name ENZRXN-21484
   3-HEXAPRENYL-4-HYDROXYBENZOATE_CCO-CYTOSOL + H+ + oxygen + NADPH => NADP+ + 3-HEXAPRENYL-45-DIHYDROXYBENZOATE_CCO-CYTOSOL + H2O  (CCO-CYTOSOL)
   Genes: PENSP4T00000001108
Subsystem: superpathway of ubiquinol-6 biosynthesis (eukaryotic)

1. no name GLUTAMATESYN-ENZRXN
   NADPH + 2-oxoglutarate + H+ + L-glutamine => 2 L-glutamate + NADP+  (CCO-CYTOSOL)
   Genes: PENSP4T00000001769
2. type I glutamate--ammonia ligase
   ATP + ammonium + L-glutamate => ADP + L-glutamine + H+ + phosphate  (CCO-CYTOSOL)
   Genes: PENSP4T00000006224
Subsystem: ammonia assimilation cycle III